Erythritol degradation in Blastochloris sulfoviridis

Class: Carbohydrate metabolism. Proteins placed by automatic annotation (unreviewed entries).

Member: L-erythrulose-1-phosphate isomerase (EC 5.3.1.33). Genes: tpiA (F1193_11920, A0A5M6HVE4)
  L-erythrulose 1-phosphate = D-erythrulose 4-phosphate [RHEA:49588]
